External stimuli response > temperature > cold response > cold-responsive mRNA chaperone (CSD)
Oropetium thomaeum, MapMan bin assignment (PLAZA 5.0)

Identifier: 26.4.3.2
Parent bin: External stimuli response > temperature > cold response

Genes assigned to this bin (2):
- Ot_Chr1_gn31411
- Ot_Chr1_g11112
